MapMan bin: Amino acid metabolism > amino acid degradation > branched-chain amino acids > leucine > methylcrotonoyl-CoA carboxylase heterodimer > subunit beta
Species: Spirodela polyrhiza
Database: MapMan bin assignment (MapMan store resource 545)
Identifier: 4.6.7.5.1.2
Parent bin: Amino acid metabolism > amino acid degradation > branched-chain amino acids > leucine > methylcrotonoyl-CoA carboxylase heterodimer

Genes assigned to this bin (1):
- spipo4g0008700
